Organism: Durio zibethinus
Source: MapMan bin assignment (PLAZA 5.0)

Component Tic20-I/IV (4):
Duzib052G1040, Duzib128G0840, Duzib132G0823, Duzib106G1774

Component Tic100 (1):
Duzib150G0107

Component Tic56 (1):
Duzib093G1646

MapMan bin: Protein translocation > chloroplast > inner envelope TIC translocation system > TIC-20 complex
Identifier: 23.1.3.1
Parent bin: Protein translocation > chloroplast > inner envelope TIC translocation system
Child terms with annotated genes: Protein translocation > chloroplast > inner envelope TIC translocation system > TIC-20 complex > component Tic20-I/IV (4); Protein translocation > chloroplast > inner envelope TIC translocation system > TIC-20 complex > component Tic100 (1); Protein translocation > chloroplast > inner envelope TIC translocation system > TIC-20 complex > component Tic56 (1)
